Organism: Rattus norvegicus (translated from human by orthology)
Evidence: text mining, prediction, high-throughput screens or automatic expansion of pathway diagrams; not curated as such by hand

Text-mined or predicted regulation:
1. A0A8I6A7Z0 induces transcription of [this gene product] [ExTRI; PMID 8606156]
2. E2f4 regulates transcription of [this gene product] [HTRIdb, RegNetwork, TRED, DoRothEA confidence D; PMID 17531812]
3. Tbp induces transcription of [this gene product] [ExTRI; PMID 8939964]
4. Transcription factors without a cited paper, each regulates transcription of [this gene product]: Egr1, Foxa1, Foxp1, Hnf4a, Mitf, Tfap2c [PAZAR, DoRothEA confidence D]; Sp1, Tfap2a [RegNetwork, TRED, DoRothEA confidence D]

Target: Glud1
Identifier: P10860
Protein name: Glutamate dehydrogenase 1, mitochondrial